Integrated stress response (ISR) signaling pathway - Corynebacterium striatum
KEGG pathway cstr04156
Organism: Corynebacterium striatum (Prokaryotes > Bacteria > Actinomycetota > Corynebacterium)
Derived from the reference map by orthology, which does not show that the pathway is active here.
Class: Cellular Processes > Cell growth and death

[Genes]
* CBE89_04510: tRNA-Met [K14230]
* CBE89_09990: tRNA-Met [K14230]
* CBE89_11825: tRNA-Met [K14230]
* CBE89_02360: molecular chaperone DnaK [K04043]
* CBE89_02640: chaperonin GroL [K04077; EC 5.6.1.7]
* CBE89_11340: chaperonin GroL [K04077; EC 5.6.1.7]
